Organism: Agromyces bracchium. Proteins placed by automatic annotation (unreviewed entries).

Sub-pathway: isopentenyl diphosphate from 1-deoxy-D-xylulose 5-phosphate
Step 1 of 6: 1-deoxy-D-xylulose-5-phosphate reductoisomerase (EC 1.1.1.267). Genes: dxr (GJ743_10300, A0A6I3M2D9)
  2-C-methyl-D-erythritol 4-phosphate + NADP(+) = 1-deoxy-D-xylulose 5-phosphate + NADPH + H(+) [RHEA:13717]
Step 3 of 6: 4-(cytidine 5'-diphospho)-2-C-methyl-D-erythritol kinase (EC 2.7.1.148). Genes: ispE (GJ743_08600, A0A6I3M8N6)
  4-CDP-2-C-methyl-D-erythritol + ATP = 4-CDP-2-C-methyl-D-erythritol 2-phosphate + ADP + H(+) [RHEA:18437]
Step 4 of 6: 2-C-methyl-D-erythritol 2,4-cyclodiphosphate synthase (EC 4.6.1.12); 2-C-methyl-D-erythritol 4-phosphate cytidylyltransferase (EC 2.7.7.60). Genes: ispDF (GJ743_03710, A0A6I3M210)
  4-CDP-2-C-methyl-D-erythritol 2-phosphate = 2-C-methyl-D-erythritol 2,4-cyclic diphosphate + CMP [RHEA:23864]
  2-C-methyl-D-erythritol 4-phosphate + CTP + H(+) = 4-CDP-2-C-methyl-D-erythritol + diphosphate [RHEA:13429]
Step 5 of 6: (E)-4-hydroxy-3-methylbut-2-enyl-diphosphate synthase (flavodoxin) (EC 1.17.7.3). Genes: ispG (GJ743_10200, A0A6I3M2C1)
  (2E)-4-hydroxy-3-methylbut-2-enyl diphosphate + oxidized [flavodoxin] + H2O + 2 H(+) = 2-C-methyl-D-erythritol 2,4-cyclic diphosphate + reduced [flavodoxin] [RHEA:43604]
Step 6 of 6: 4-hydroxy-3-methylbut-2-enyl diphosphate reductase (EC 1.17.7.4). Genes: ispH (GJ743_08905, A0A6I3M5C1)
  dimethylallyl diphosphate + 2 oxidized [2Fe-2S]-[ferredoxin] + H2O = (2E)-4-hydroxy-3-methylbut-2-enyl diphosphate + 2 reduced [2Fe-2S]-[ferredoxin] + 2 H(+) [RHEA:24825]
  isopentenyl diphosphate + 2 oxidized [2Fe-2S]-[ferredoxin] + H2O = (2E)-4-hydroxy-3-methylbut-2-enyl diphosphate + 2 reduced [2Fe-2S]-[ferredoxin] + 2 H(+) [RHEA:24488]

Pathway: isopentenyl diphosphate biosynthesis via DXP pathway (isoprenoid biosynthesis) in Agromyces bracchium.
